L-methionine biosynthesis via salvage pathway in Wallemia ichthyophaga EXF-994

Class: Amino-acid biosynthesis. Proteins placed by automatic annotation (unreviewed entries).

Sub-pathway: S-methyl-5-thio-alpha-D-ribose 1-phosphate from S-methyl-5'-thioadenosine (phosphorylase route)
Step 1 of 1: S-methyl-5'-thioadenosine phosphorylase (EC 2.4.2.28). Genes: J056_003366 (R9AKR8)
  S-methyl-5'-thioadenosine + phosphate = 5-(methylsulfanyl)-alpha-D-ribose 1-phosphate + adenine [RHEA:11852]

Sub-pathway: L-methionine from S-methyl-5-thio-alpha-D-ribose 1-phosphate
Step 2 of 6: methylthioribulose 1-phosphate dehydratase (EC 4.2.1.109). Genes: MDE1 (J056_004810, R9AFL6)
  5-(methylsulfanyl)-D-ribulose 1-phosphate = 5-methylsulfanyl-2,3-dioxopentyl phosphate + H2O [RHEA:15549]
Step 5 of 6: acireductone dioxygenase (Fe(2+)-requiring) (EC 1.13.11.54); acireductone dioxygenase (Ni(2+)-requiring) (EC 1.13.11.53). Genes: ADI1 (J056_001407, R9AIK6)
  1,2-dihydroxy-5-(methylsulfanyl)pent-1-en-3-one + O2 = 4-methylsulfanyl-2-oxobutanoate + formate + 2 H(+) [RHEA:24504]
  1,2-dihydroxy-5-(methylsulfanyl)pent-1-en-3-one + O2 = 3-(methylsulfanyl)propanoate + CO + formate + 2 H(+) [RHEA:14161]
